Biotin biosynthesis in Streptomyces malaysiense

Class: Cofactor biosynthesis. Proteins placed by automatic annotation (unreviewed entries).

Sub-pathway: 7,8-diaminononanoate from 8-amino-7-oxononanoate (SAM route)
Step 1 of 1: adenosylmethionine--8-amino-7-oxononanoate transaminase (EC 2.6.1.62). Genes: bioA (VT52_022925, A0A1J4PX18)
  (8S)-8-amino-7-oxononanoate + S-adenosyl-L-methionine = S-adenosyl-4-methylsulfanyl-2-oxobutanoate + (7R,8S)-7,8-diammoniononanoate [RHEA:16861]

Sub-pathway: biotin from 7,8-diaminononanoate
Step 1 of 2: dethiobiotin synthase (EC 6.3.3.3). Genes: bioD (VT52_022930, A0A1J4PWD7)
  (7R,8S)-7,8-diammoniononanoate + CO2 + ATP = (4R,5S)-dethiobiotin + ADP + phosphate + 3 H(+) [RHEA:15805]
Step 2 of 2: biotin synthase (EC 2.8.1.6). Genes: bioB (VT52_022920, A0A1J4PY68)
  (4R,5S)-dethiobiotin + (sulfur carrier)-SH + 2 reduced [2Fe-2S]-[ferredoxin] + 2 S-adenosyl-L-methionine = (sulfur carrier)-H + biotin + 2 5'-deoxyadenosine + 2 L-methionine + 2 oxidized [2Fe-2S]-[ferredoxin] [RHEA:22060]
